Glycogen biosynthesis in Chlorocebus sabaeus

Class: Glycan biosynthesis. Proteins placed by automatic annotation (unreviewed entries).

Member: glycogen(starch) synthase (EC 2.4.1.11). Genes: ENSCSAG00000007951.1 (A0A0D9R6H1), ENSCSAG00000002773.1 (A0A0D9S336)
  [(1->4)-alpha-D-glucosyl](n) + UDP-alpha-D-glucose = [(1->4)-alpha-D-glucosyl](n+1) + UDP + H(+) [RHEA:18549]
Member: UTP--glucose-1-phosphate uridylyltransferase (EC 2.7.7.9). Genes: ENSCSAG00000014697.1 (A0A0D9RQC3)
  alpha-D-glucose 1-phosphate + UTP + H(+) = UDP-alpha-D-glucose + diphosphate [RHEA:19889]
